Biotin biosynthesis in Bacillus zhangzhouensis

Class: Cofactor biosynthesis. Proteins placed by automatic annotation (unreviewed entries).

Sub-pathway: biotin from 7,8-diaminononanoate
Step 2 of 2: biotin synthase (EC 2.8.1.6). Genes: bioB (BA70_01720, A0A081LGG1)
  (4R,5S)-dethiobiotin + (sulfur carrier)-SH + 2 reduced [2Fe-2S]-[ferredoxin] + 2 S-adenosyl-L-methionine = (sulfur carrier)-H + biotin + 2 5'-deoxyadenosine + 2 L-methionine + 2 oxidized [2Fe-2S]-[ferredoxin] [RHEA:22060]

Not placed at a step:
Member: 8-amino-7-oxononanoate synthase (EC 2.3.1.47). Genes: BA70_06775 (A0A081LEU1)
  6-carboxyhexanoyl-[ACP] + L-alanine + H(+) = (8S)-8-amino-7-oxononanoate + holo-[ACP] + CO2 [RHEA:42288]
